Organism: Sorghum bicolor
Source: MapMan bin assignment (PLAZA 5.0)

ATP sulfurylase (2):
- LOC8060484 (ATP-sulfurylase 3, chloroplastic)
- LOC8080261 (ATP sulfurylase 2)

Adenosine phosphosulfate kinase (3):
- LOC8055673 (adenylyl-sulfate kinase 3)
- LOC8081871 (adenylyl-sulfate kinase 3)
- LOC8068326 (adenylyl-sulfate kinase 3)

(phospho)adenosine phosphosulfate reductase (1):
- LOC8080734 (probable 5'-adenylylsulfate reductase 1, chloroplastic)

Fd-dependent sulfite reductase (1):
LOC8080077

MapMan bin: Nutrient uptake > sulfur assimilation > sulfate assimilation
Identifier: 25.2.1
Parent bin: Nutrient uptake > sulfur assimilation
Child terms with annotated genes: Nutrient uptake > sulfur assimilation > sulfate assimilation > ATP sulfurylase (APS) (2); Nutrient uptake > sulfur assimilation > sulfate assimilation > adenosine phosphosulfate kinase (APK) (3); Nutrient uptake > sulfur assimilation > sulfate assimilation > (phospho)adenosine phosphosulfate reductase (APR) (1); Nutrient uptake > sulfur assimilation > sulfate assimilation > Fd-dependent sulfite reductase (SIR) (1)
